Gut microbiome atlas model msp_1560: Nitrogen metabolism
Organism: unclassified Muribaculaceae (metagenomic species pangenome msp_1560)
5 reactions.
The model file names no subsystems; reactions are grouped by the subsystem or pathway that their identifiers have in BiGG, VMH, KEGG or MetaCyc, so a group may be only a fragment of its pathway.

1. Carbonic acid hydro-lyase, EC 4.2.1.1
   H+ + H2CO3 ⇌ H2O + CO2  (cytosol)

2. Ammonia:(acceptor) oxidoreductase, EC 1.7.1.10, 1.7.99.1
   NADH + 2 H+ + Hydroxylamine → H2O + NAD + NH3  (cytosol)

3. Nitrile aminohydrolase, EC 3.5.5.1, 3.5.5.2, 3.5.5.5, 3.5.5.7
   2 H2O + R-CN ⇌ NH3 + Carboxylic acid  (cytosol)

4. ATP:carbamate phosphotransferase, EC 2.7.2.2
   ADP + Carbamoylphosphate → ATP + H+ + Carbamate  (cytosol)

5. ethylnitronate:oxygen 2-oxidoreductase (nitrite-forming), EC 1.13.12.16
   O2 + FMNH2 + Ethylnitronate → H2O + FMN + Acetaldehyde + Nitrite  (cytosol)